Glutamate Metabolism (SMP0087278, PW088297)

Organism: Rattus norvegicus
Category: Metabolite Pathway / Metabolic

Reactions and transport
1. NAD + 2 Water + 1-Pyrroline-5-carboxylic acid <=> L-Glutamic acid + NADH; catalyst: Delta-1-pyrroline-5-carboxylate dehydrogenase, mitochondrial (Aldh2); EC 1.2.1.88; in Mitochondrion
2. 5-Phosphoribosylamine + L-Glutamic acid + Pyrophosphate <=> Water + Phosphoribosyl pyrophosphate + L-Glutamine; catalyst: Amidophosphoribosyltransferase (Ppat); EC 2.4.2.14; in Cytoplasm
3. Water + Nicotinic acid adenine dinucleotide + Adenosine triphosphate + L-Glutamine => Adenosine monophosphate + L-Glutamic acid + NAD + Pyrophosphate; catalyst: Glutamine-dependent NAD(+) synthetase (Nadsyn1); EC 6.3.5.1; in Cytoplasm
4. L-Cysteine + Adenosine triphosphate + L-Glutamic acid => Adenosine diphosphate ribose + γ-Glutamylcysteine + Phosphate; catalyst: Glutamate--cysteine ligase (Gclm, Gclc); EC 6.3.2.2; in Cytoplasm
5. Glycine + Adenosine triphosphate + γ-Glutamylcysteine => Glutathione + Adenosine diphosphate + Phosphate; catalyst: Glutathione synthetase (Gss); EC 6.3.2.3; in Cytoplasm
6. L-Glutamic acid + NAD + Water => Ammonia + Oxoglutaric acid + NADH; catalyst: Glutamate dehydrogenase 1, mitochondrial (Glud1); EC 1.4.1.3; in Mitochondrion
7. L-Alanine + Oxoglutaric acid <=> Pyruvic acid + L-Glutamic acid; catalyst: Alanine aminotransferase 1; EC 2.6.1.2; in Cytoplasm
8. L-Glutamic acid => Carbon dioxide + γ-Aminobutyric acid; catalyst: Glutamate decarboxylase 1 (Hdc); EC 4.1.1.15; in Cytoplasm
9. Oxoglutaric acid + γ-Aminobutyric acid <=> L-Glutamic acid + Succinic acid semialdehyde; catalyst: 4-aminobutyrate aminotransferase, mitochondrial (Abat); in Cytoplasm
10. NAD + Water + Succinic acid semialdehyde => Succinic acid + Hydrogen Ion + NADH; catalyst: Succinate-semialdehyde dehydrogenase, mitochondrial (Aldh1a3); EC 1.2.1.24; in Mitochondrion
11. Adenosine triphosphate + L-Glutamic acid + Ammonia => L-Glutamine + Adenosine diphosphate + Phosphate; catalyst: Glutamine synthetase; EC 6.3.1.2; in Cytoplasm
12. Water + Adenosine triphosphate + L-Glutamine + Xanthylic acid => Adenosine monophosphate + Guanosine monophosphate + L-Glutamic acid + Pyrophosphate; catalyst: GMP synthase [glutamine-hydrolyzing] (Gmps); EC 6.3.5.2; in Cytoplasm
13. Water + 2 Adenosine triphosphate + L-Glutamine + Carbonic acid => Carbamoyl phosphate + L-Glutamic acid + 2 Adenosine diphosphate + Phosphoric acid; catalyst: CAD protein (Cps1); in Cytoplasm
14. tRNA(Gln) + L-Glutamine + Adenosine triphosphate => L-Glutaminyl-tRNA(Gln) + Adenosine monophosphate + Pyrophosphate; catalyst: Glutamine--tRNA ligase (Qars1); EC 6.1.1.18
15. L-Glutamine + Fructose 6-phosphate => Glucosamine 6-phosphate + L-Glutamic acid; catalyst: Glutamine--fructose-6-phosphate aminotransferase (Gfpt2); EC 2.6.1.16; in Cytoplasm
16. Acetyl-CoA + Glucosamine 6-phosphate => N-Acetyl-D-Glucosamine 6-Phosphate + Coenzyme A; catalyst: Glucosamine 6-phosphate N-acetyltransferase; EC 2.3.1.4; in Cell Membrane
17. 3 N-Acetyl-D-Glucosamine 6-Phosphate + 3 Adenosine diphosphate ribose => 3 Adenosine triphosphate + 3 Chitin; catalyst: N-acetyl-D-glucosamine kinase (Nagk); EC 2.7.1.59; in Cytoplasm
18. L-Glutamine + Water => L-Glutamic acid + Ammonia; catalyst: Glutaminase kidney isoform, mitochondrial (Gls); EC 3.5.1.2; in Mitochondrion
19. Oxoglutaric acid + Adenosine triphosphate + tRNA(Glu) => Adenosine monophosphate + L-Glutamyl-tRNA(Glu) + Pyrophosphate; catalyst: Glutamyl-tRNA synthetase 2, mitochondrial (Ears2); EC 6.1.1.17; in Cytoplasm
20. L-Aspartic acid + Oxoglutaric acid <=> L-Glutamic acid + Oxalacetic acid; catalyst: Aspartate aminotransferase, mitochondrial (Got1); in Cytoplasm
21. Carbon dioxide + 2 Adenosine triphosphate + Ammonia + Water => Carbamoyl phosphate + Phosphoric acid + 2 Adenosine diphosphate; catalyst: Carbamoyl-phosphate synthase [ammonia], mitochondrial (Cps1); EC 6.3.4.16; in Mitochondrion
22. Oxidized glutathione + NADPH <=> 2 Glutathione + NADP; catalyst: Glutathione reductase, mitochondrial (Dld); EC 1.8.1.7; in Mitochondrion

Linked pathways
Histidine Metabolism (SMP0000044) via L-Glutamic acid; Pyrimidine Metabolism (SMP0000046) via Carbamoyl phosphate; Purine Metabolism (SMP0000050) via 5-Phosphoribosylamine; Urea Cycle (SMP0000059) via L-Glutamic acid; Glutathione Metabolism (SMP0000015) via L-Glutamic acid; Arginine and Proline Metabolism (SMP0000020) via 1-Pyrroline-5-carboxylic acid, γ-Aminobutyric acid

Proteins
Glutamyl-tRNA synthetase 2, mitochondrial (Ears2, M0RAI4); Aldehyde dehydrogenase, mitochondrial (Aldh2, P11884); Glutamine--tRNA ligase (Qars1, Q66H61); GMP synthase [glutamine-hydrolyzing] (Gmps, Q4V7C6); Amidophosphoribosyltransferase (Ppat, P35433); Carbamoyl-phosphate synthase [ammonia], mitochondrial (Cps1, P07756); N-acetyl-D-glucosamine kinase (Nagk, P81799); Glutamine--fructose-6-phosphate aminotransferase [isomerizing] 2 (Gfpt2, Q4KMC4); Glutaminase kidney isoform, mitochondrial (Gls, P13264); Glutamate--cysteine ligase regulatory subunit (Gclm, P48508); Glutamate--cysteine ligase catalytic subunit (Gclc, P19468); Aspartate aminotransferase, cytoplasmic (Got1, P13221); Glutamate dehydrogenase 1, mitochondrial (Glud1, P10860); Glutamine-dependent NAD(+) synthetase (Nadsyn1, Q812E8); Aldehyde dehydrogenase family 1 member A3 (Aldh1a3, Q8K4D8); 4-aminobutyrate aminotransferase, mitochondrial (Abat, P50554); Histidine decarboxylase (Hdc, P16453); Dihydrolipoyl dehydrogenase, mitochondrial (Dld, Q6P6R2); Glutathione synthetase (Gss, P46413)

Metabolites
1-Pyrroline-5-carboxylic acid; 5-Phosphoribosylamine; Acetyl-CoA; Adenosine diphosphate; Adenosine diphosphate ribose; Adenosine monophosphate; Adenosine triphosphate; Ammonia; Carbamoyl phosphate; Carbon dioxide; Carbonic acid; Chitin; Coenzyme A; Fructose 6-phosphate; Glucosamine 6-phosphate; Glutathione; Glycine; Guanosine monophosphate; Hydrogen Ion; L-Alanine; L-Aspartic acid; L-Cysteine; L-Glutamic acid; L-Glutamine; N-Acetyl-D-Glucosamine 6-Phosphate; NAD; NADH; NADP; NADPH; Nicotinic acid adenine dinucleotide; Oxalacetic acid; Oxidized glutathione; Oxoglutaric acid; Phosphate; Phosphoribosyl pyrophosphate; Phosphoric acid; Pyrophosphate; Pyruvic acid; Succinic acid; Succinic acid semialdehyde; Water; Xanthylic acid; γ-Aminobutyric acid; γ-Glutamylcysteine

Summary
Glutamate is one of the non-essential amino acids that is produced by the body. Glutamate is precursor for many nucleic acids and proteins in addition to its role in the central nervous system. It is an excitatory neurotransmitter and has a role in neuronal plasticity, affecting memory and learning. Glutamate plays a role in numerous metabolic pathways. Dysfunctional glutamate metabolism may cause disorders such as: gyrate atrophy, hyperammonemia, γ-hydoxybutyric aciduria, hemolytic anemia, and 5-oxoprolinuria.

References
PMID 9164856, PMID 15489334, PMID 2191954, PMID 10898949, PMID 22673903, PMID 15057822, PMID 15632090, PMID 9523722, PMID 2991241, PMID 3038878